Amino acid metabolism > glutamate group amino acid biosynthesis > histidine > histidinol-phosphate aminotransferase
Beta vulgaris subsp. vulgaris, MapMan bin assignment (MapMan store resource 534)

Identifier: 4.1.2.7
Parent bin: Amino acid metabolism > glutamate group amino acid biosynthesis > histidine

Genes assigned to this bin (1):
- bv1_000940_rdqx
